One subsystem of EMBL GEMs Methylacidiphilum kamchatkense Kam1, a genome-scale metabolic model of Methylacidiphilum kamchatkense Kam1: 109 reactions and 80 genes.
The model file names no subsystems; reactions are grouped by the subsystem or pathway that their identifiers have in BiGG, VMH, KEGG or MetaCyc, so a group may be only a fragment of its pathway.

reaction | equation | compartment | EC | gene rule | PMID
Acyl-carrier protein synthase | Apoprotein + CoA → Acyl carrier protein + H+ + Adenosine 3',5'-bisphosphate | cytosol | 2.7.8.7 | WP_039720561.1 | -
4-amino-4-deoxychorismate synthase | Chorismate + L-Glutamine → 4-amino-4-deoxychorismate + L-Glutamate | cytosol | 2.6.1.85 | WP_039721377.1 and WP_039721418.1 | -
4-aminobenzoate synthase | 4-amino-4-deoxychorismate → 4-Aminobenzoate + H+ + Pyruvate | cytosol | 4.1.3.38 | - | -
Dihydropteroate synthase | 4-Aminobenzoate + 6-hydroxymethyl-dihydropterin pyrophosphate → Dihydropteroate + Diphosphate | cytosol | 2.5.1.15 | WP_039721438.1 or WP_039721891.1 | -
Dihydrofolate synthase | ATP + Dihydropteroate + L-Glutamate → ADP + 7,8-Dihydrofolate + H+ + Phosphate | cytosol | 6.3.2.17 | WP_039720977.1 or WP_039721891.1 | -
Dihydrofolate reductase | 7,8-Dihydrofolate + H+ + NADPH ⇌ NADP+ + 5,6,7,8-Tetrahydrofolate | cytosol | 1.5.1.3 | - | -
1-deoxy-D-xylulose 5-phosphate synthase | Glyceraldehyde 3-phosphate + H+ + Pyruvate → CO2 + 1-deoxy-D-xylulose 5-phosphate | cytosol | 2.2.1.7 | WP_039720530.1 | -
1-deoxy-D-xylulose reductoisomerase | 1-deoxy-D-xylulose 5-phosphate + H+ + NADPH → 2-C-methyl-D-erythritol 4-phosphate + NADP+ | cytosol | 1.1.1.267 | WP_039721942.1 | -
2-C-methyl-D-erythritol 4-phosphate cytidylyltransferase | 2-C-methyl-D-erythritol 4-phosphate + CTP + H+ → 4-(cytidine 5'-diphospho)-2-C-methyl-D-erythritol + Diphosphate | cytosol | 2.7.7.60 | WP_039721809.1 | -
4-(cytidine 5'-diphospho)-2-C-methyl-D-erythritol kinase | 4-(cytidine 5'-diphospho)-2-C-methyl-D-erythritol + ATP → 2-phospho-4-(cytidine 5'-diphospho)-2-C-methyl-D-erythritol + ADP + H+ | cytosol | 2.7.1.148 | WP_039720751.1 | -
2-C-methyl-D-erythritol 2,4-cyclodiphosphate synthase | 2-phospho-4-(cytidine 5'-diphospho)-2-C-methyl-D-erythritol → 2-C-methyl-D-erythritol 2,4-cyclodiphosphate + CMP | cytosol | 4.6.1.12 | WP_039720776.1 | -
Pyridoxine 5'-phosphate synthase | 1-deoxy-D-xylulose 5-phosphate + NAD+ + O-Phospho-4-hydroxy-L-threonine → CO2 + H+ + 2 H2O + NADH + Pyridoxine 5'-phosphate + Phosphate | cytosol | - | - | -
Pyridoxine 5'-phosphate oxidase | O2 + Pyridoxine 5'-phosphate → Hydrogen peroxide + Pyridoxal 5'-phosphate | cytosol | 1.4.3.5 | WP_039721269.1 or WP_052250544.1 | -
D-alanine transaminase | D-Alanine + Pyridoxal 5'-phosphate → Pyridoxamine 5'-phosphate + Pyruvate | cytosol | - | WP_079254238.1 | -
Pyridoxamine 5'-phosphate oxidase | H2O + O2 + Pyridoxamine 5'-phosphate → Hydrogen peroxide + Ammonium + Pyridoxal 5'-phosphate | cytosol | 1.4.3.5 | WP_039721269.1 or WP_052250544.1 | -
Alanine transaminase | L-Alanine + Pyridoxal 5'-phosphate → Pyridoxamine 5'-phosphate + Pyruvate | cytosol | - | WP_079254238.1 | -
Thiazole phosphate synthesis | ATP + Dehydroglycine + 1-deoxy-D-xylulose 5-phosphate + H+ + IscS with bound sulfur + NADPH → 4-Methyl-5-(2-phosphoethyl)-thiazole + AMP + CO2 + 2 H2O + IscS sulfur acceptor protein + NADP+ + Diphosphate | cytosol | - | - | -
Thiamine-phosphate diphosphorylase | 2-Methyl-4-amino-5-hydroxymethylpyrimidine diphosphate + 4-Methyl-5-(2-phosphoethyl)-thiazole + H+ → Diphosphate + Thiamin monophosphate | cytosol | 2.5.1.3 | WP_039720504.1 | -
Thiamine-phosphate kinase | ATP + Thiamin monophosphate → ADP + Thiamine diphosphate | cytosol | 2.7.4.16 | WP_039721556.1 | -
ISC Cysteine desulfuration | L-Cysteine + IscS sulfur acceptor protein → L-Alanine + IscS with bound sulfur | cytosol | - | WP_039721319.1 or WP_039721512.1 or WP_039721690.1 | -
ISC [2Fe-2S] regeneration | [2Fe-1S] desulfurated iron-sulfur cluster + IscS with bound sulfur + IscU scaffold protein → 4 H+ + IscS sulfur acceptor protein + IscU with bound [2Fe-2S] cluster | cytosol | - | (WP_039720933.1 and WP_039721319.1) or (WP_039720933.1 and WP_039721512.1) or (WP_039720933.1 and WP_039721690.1) | -
ISC [2Fe-2S] Synthesis II | FADH2 + 2 Fe2+ + 2 IscS with bound sulfur + IscU with bound [2Fe-2S] cluster → FAD + 6 H+ + 2 IscS sulfur acceptor protein + IscU with two bound [2Fe-2S] clusters | cytosol | - | (WP_039720933.1 and WP_039721319.1) or (WP_039720933.1 and WP_039721690.1) | -
ISC [4Fe-4S] Reduction | FADH2 + 2 H+ + IscU with two bound [2Fe-2S] clusters → FAD + IscU with bound [4Fe-4S] cluster | cytosol | - | WP_039720933.1 or (WP_039720933.1 and WP_039721319.1) or (WP_039720933.1 and WP_039721690.1) | -
ISC [4Fe-4S] Transfer | 4 H+ + IscU with bound [4Fe-4S] cluster → [4Fe-4S] iron-sulfur cluster + IscU scaffold protein | cytosol | - | (WP_039720933.1 and WP_039721298.1) or (WP_039720933.1 and WP_039721319.1) or (WP_039720933.1 and WP_039721690.1) | -
Iron-sulfur cluster damage (peroxide, spontaneous) | 2 [4Fe-4S] iron-sulfur cluster + 2 H+ + Hydrogen peroxide → 2 [3Fe-4S] damaged iron-sulfur cluster + 2 Fe3+ + 2 H2O | cytosol | - | none (spontaneous) | -
Iron-sulfur cluster repair | [3Fe-4S] damaged iron-sulfur cluster + Fe2+ → [4Fe-4S] iron-sulfur cluster | cytosol | - | - | -
Lipoate synthase | [4Fe-4S] iron-sulfur cluster + 2 S-Adenosyl-L-methionine + H+ + NAD+ + Octanoate (protein bound) → [2Fe-2S] iron-sulfur cluster + 2 5'-Deoxyadenosine + 2 Fe2+ + Lipoate (protein bound) + 2 L-Methionine + NADH | cytosol | - | WP_039720534.1 | -
Biotin synthase | [2Fe-2S] iron-sulfur cluster + S-Adenosyl-L-methionine + Dethiobiotin → [2Fe-1S] desulfurated iron-sulfur cluster + Biotin + 5'-Deoxyadenosine + H+ + L-Methionine | cytosol | - | WP_039722027.1 | -
Biotin synthase | Dethiobiotin + 2 Sulfur ⇌ Biotin + Hydrogen sulfide | cytosol | 2.8.1.6 | - | -
5'-deoxyadenosine nuclosidase | 5'-Deoxyadenosine + H2O → 5'-deoxyribose + Adenine | cytosol | - | - | -
Ferrochelatase | Fe2+ + Protoporphyrin → 2 H+ + Protoheme | cytosol | 4.99.1.1 | - | -
ISC [2Fe-2S] Transfer | 4 H+ + IscU with bound [2Fe-2S] cluster → [2Fe-2S] iron-sulfur cluster + IscU scaffold protein | cytosol | - | (WP_039720933.1 and WP_039721298.1) or (WP_039720933.1 and WP_039721319.1) or (WP_039720933.1 and WP_039721690.1) | -
MoaD sulfuration (nadh, assumed) | IscS with bound sulfur + MoaD Protein with bound AMP + NADH → AMP + IscS sulfur acceptor protein + MoaD Protein with thiocarboxylate + NAD+ | cytosol | - | - | -
Molybdopterin synthase | Cyclic pyranopterin monophosphate + Cu2+ + 2 MoaD Protein with thiocarboxylate → 5 H+ + 2 MoaD Protein with carboxylate + Molybdopterin | cytosol | - | - | -
Molybdopterin synthase sulfurylase | ATP + H+ + MoaD Protein with carboxylate → MoaD Protein with bound AMP + Diphosphate | cytosol | - | - | -
Molybdopterin adenylyltransferase | ATP + H+ + Molybdopterin → Adenylated molybdopterin + Diphosphate | cytosol | 2.7.7.75 | WP_039721540.1 | -
Bis-molybdenum cofactor synthase | Molybdenum cofactor + Adenylated molybdopterin → AMP + Bis-molybdenum cofactor + Cu2+ | cytosol | - | WP_039721750.1 | -
Bis-molybdopterin guanine dinucleotide synthase (single GDP) | Bis-molybdenum cofactor + GTP + H+ → Bis-molybdopterin mono-guanine dinucleotide + Diphosphate | cytosol | - | WP_039721686.1 or WP_039721687.1 or (WP_039721686.1 and WP_039721687.1) | -
Bis-molybdopterin guanine dinucleotide synthase | Bis-molybdopterin mono-guanine dinucleotide + GTP + H+ → Bis-molybdopterin guanine dinucleotide + Diphosphate | cytosol | - | WP_039721686.1 or WP_039721687.1 or (WP_039721686.1 and WP_039721687.1) | -
Molybdenum cofactor synthase | 2 H+ + Molybdate + Adenylated molybdopterin → AMP + Cu2+ + H2O + Molybdenum cofactor | cytosol | - | WP_039721750.1 | -
Glutamyl-tRNA synthetase | ATP + L-Glutamate + TRNA (Glu) → AMP + L-Glutamyl-tRNA(Glu) + Diphosphate | cytosol | 6.1.1.24 | WP_039720865.1 | -
Glutamyl-tRNA reductase | L-Glutamyl-tRNA(Glu) + H+ + NADPH → L-Glutamate 1-semialdehyde + NADP+ + TRNA (Glu) | cytosol | 1.2.1.70 | WP_039720838.1 | -
Glutamate-1-semialdehyde aminotransferase | L-Glutamate 1-semialdehyde ⇌ 5-Amino-4-oxopentanoate | cytosol | 5.4.3.8 | WP_039721892.1 | -
Porphobilinogen synthase | 2 5-Amino-4-oxopentanoate → H+ + 2 H2O + Porphobilinogen | cytosol | 4.2.1.24 | WP_039722010.1 | -
Hydroxymethylbilane synthase | H2O + 4 Porphobilinogen → Hydroxymethylbilane + 4 Ammonium | cytosol | 4.3.1.8 | WP_039720839.1 | -
Uroporphyrinogen-III synthase | Hydroxymethylbilane → H2O + Uroporphyrinogen III | cytosol | 4.2.1.75 | WP_039720840.1 | -
Uroporphyrinogen decarboxylase (uroporphyrinogen III) | 4 H+ + Uroporphyrinogen III → 4 CO2 + Coproporphyrinogen III | cytosol | 4.1.1.37 | - | -
Coproporphyrinogen oxidase (O2 required) | Coproporphyrinogen III + 2 H+ + O2 → 2 CO2 + 2 H2O + Protoporphyrinogen IX | cytosol | 1.3.3.3 | WP_039720941.1 | -
Protoporphyrinogen oxidase (aerobic) | 1.5 O2 + Protoporphyrinogen IX → 3 H2O + Protoporphyrin | cytosol | 1.3.3.4 | WP_039721221.1 | -
O-Phospho-4-hydroxy-L-threonine:2-oxoglutarate aminotransferase | L-Glutamate + 2-Oxo-3-hydroxy-4-phosphobutanoate ⇌ 2-Oxoglutarate + O-Phospho-4-hydroxy-L-threonine | cytosol | 2.6.1.52 | WP_039721162.1 | -
4-Hydroxy-L-threonine synthase | H2O + O-Phospho-4-hydroxy-L-threonine → 4-Hydroxy-L-threonine + Phosphate | cytosol | 4.2.3.1 | WP_039720549.1 | -
4-Hydroxy-L-threonine kinase | 4-Hydroxy-L-threonine + ATP → ADP + H+ + O-Phospho-4-hydroxy-L-threonine | cytosol | 2.7.1 | - | -
S-adenosylmethione:2-demethylmenaquinone methyltransferase | 2-Demethylmenaquinone 8 + S-Adenosyl-L-methionine → S-Adenosyl-L-homocysteine + H+ + Menaquinone 8 | cytosol | - | WP_039721246.1 or WP_039722191.1 | -
4-amino-2-methyl-5-phosphomethylpyrimidine synthetase | 5-amino-1-(5-phospho-D-ribosyl)imidazole + H2O → 4-Amino-2-methyl-5-phosphomethylpyrimidine + 2 Formate + 4 H+ | cytosol | - | WP_052250490.1 | -
Phosphomethylpyrimidine kinase | 4-Amino-2-methyl-5-phosphomethylpyrimidine + ATP → 2-Methyl-4-amino-5-hydroxymethylpyrimidine diphosphate + ADP | cytosol | 2.7.4.7 | WP_039720504.1 | -
4-amino-2-methyl-5-phosphomethylpyrimidine synthetase | 5-amino-1-(5-phospho-D-ribosyl)imidazole + H2O + NAD+ → 4-Amino-2-methyl-5-phosphomethylpyrimidine + 2 Formate + 3 H+ + NADH | cytosol | - | WP_052250490.1 | -
L-aspartate oxidase | L-Aspartate + O2 → H+ + Hydrogen peroxide + Iminoaspartate | cytosol | 1.4.3.16 | WP_052250499.1 | -
Quinolinate synthase | Dihydroxyacetone phosphate + Iminoaspartate → 2 H2O + Phosphate + Quinolinate | cytosol | 2.5.1.72 | WP_079254260.1 | -
Nicotinate-nucleotide diphosphorylase (carboxylating) | 2 H+ + 5-Phospho-alpha-D-ribose 1-diphosphate + Quinolinate → CO2 + Nicotinate D-ribonucleotide + Diphosphate | cytosol | 2.4.2.19 | WP_039721469.1 | -
Biotin synthase (ala-L producing) | L-Cysteine + Dethiobiotin → L-Alanine + Biotin + 2 H+ | cytosol | - | WP_039722027.1 | -
Biotin synthase | S-Adenosyl-L-methionine + Dethiobiotin + Sulfur → Biotin + 5'-Deoxyadenosine + H+ + L-Methionine | cytosol | 2.8.1.6 | WP_039722027.1 | -
Chorismate pyruvate lyase | Chorismate → 4-Hydroxybenzoate + Pyruvate | cytosol | 4.1.3.40 | WP_052250534.1 | -
Cyclic pyranopterin monophosphate synthase | GTP + H2O → Cyclic pyranopterin monophosphate + Diphosphate | cytosol | 4.1.99.18 | WP_039721337.1 and WP_039721539.1 | -
3,4-Dihydroxy-2-butanone-4-phosphate synthase | D-Ribulose 5-phosphate → 3,4-dihydroxy-2-butanone 4-phosphate + Formate + H+ | cytosol | 4.1.99.12 | WP_039721482.1 | -
Riboflavin synthase | 4-(1-D-Ribitylamino)-5-aminouracil + 3,4-dihydroxy-2-butanone 4-phosphate → 6,7-Dimethyl-8-(1-D-ribityl)lumazine + 2 H2O + Phosphate | cytosol | 2.5.1.78 | WP_039721138.1 or WP_039721457.1 or (WP_039721138.1 and WP_039721457.1) | -
Riboflavin synthase | 2 6,7-Dimethyl-8-(1-D-ribityl)lumazine → 4-(1-D-Ribitylamino)-5-aminouracil + Riboflavin | cytosol | 2.5.1.9 | WP_039721138.1 and WP_039721457.1 | -
Riboflavin kinase | ATP + Riboflavin → ADP + FMN + H+ | cytosol | 2.7.1.26 | - | -
FMN adenylyltransferase | ATP + FMN + H+ → FAD + Diphosphate | cytosol | 2.7.7.2 | - | -
FMN reductase | FMN + H+ + NADH → Reduced FMN + NAD+ | cytosol | 1.5.1.42 | WP_039721192.1 | -
Dihydroneopterin aldolase reversible | Dihydroneopterin ⇌ 6-hydroxymethyl dihydropterin + Glycolaldehyde | cytosol | 4.1.2.25 | WP_039721272.1 | -
6-hydroxymethyl-dihydropterin pyrophosphokinase | 6-hydroxymethyl dihydropterin + ATP → 6-hydroxymethyl-dihydropterin pyrophosphate + AMP + H+ | cytosol | 2.7.6.3 | WP_039720952.1 | -
1-hydroxy-2-methyl-2-(E)-butenyl 4-diphosphate reductase (dmpp) | H+ + 1-hydroxy-2-methyl-2-(E)-butenyl 4-diphosphate + NADH → Dimethylallyl diphosphate + H2O + NAD+ | cytosol | 1.17.1.2 | WP_039721633.1 | -
Dimethylallyltranstransferase | Dimethylallyl diphosphate + Isopentenyl diphosphate → Geranyl diphosphate + Diphosphate | cytosol | 2.5.1.1 | WP_039720985.1 or WP_039721722.1 | -
Geranyltranstransferase | Geranyl diphosphate + Isopentenyl diphosphate → Farnesyl diphosphate + Diphosphate | cytosol | 2.5.1.10 | WP_039720985.1 or WP_039721722.1 | -
Octaprenyl pyrophosphate synthase | Farnesyl diphosphate + 5 Isopentenyl diphosphate → All-trans-Octaprenyl diphosphate + 5 Diphosphate | cytosol | 2.5.1.90 | WP_039721722.1 | -
1,4-dihydroxy-2-naphthoate octaprenyltransferase | 1,4-Dihydroxy-2-naphthoate + H+ + All-trans-Octaprenyl diphosphate → 2-Demethylmenaquinol 8 + CO2 + Diphosphate | cytosol | 2.5.1.74 | WP_039721898.1 and WP_039721899.1 | -
S-adenosylmethione:2-demthylmenaquinole methyltransferase (menaquinone 8) | 2-Demethylmenaquinol 8 + S-Adenosyl-L-methionine → S-Adenosyl-L-homocysteine + H+ + Menaquinol 8 | cytosol | 2.1.1.163 | WP_039720739.1 or WP_039721246.1 or WP_039722023.1 or WP_039722191.1 | -
Undecaprenyl diphosphate synthase | Farnesyl diphosphate + 8 Isopentenyl diphosphate → 8 Diphosphate + Undecaprenyl diphosphate | cytosol | 2.5.1, 2.5.1.31, 2.5.1. | WP_052250485.1 | -
Isopentenyl-diphosphate D-isomerase | Isopentenyl diphosphate ⇌ Dimethylallyl diphosphate | cytosol | 5.3.3.2 | WP_052250481.1 | -
Erythrose 4-phosphate dehydrogenase | D-Erythrose 4-phosphate + H2O + NAD+ ⇌ 4-Phospho-D-erythronate + 2 H+ + NADH | cytosol | 1.2.1.72 | - | -
Erythronate 4-phosphate (4per) dehydrogenase | 4-Phospho-D-erythronate + NAD+ ⇌ H+ + NADH + 2-Oxo-3-hydroxy-4-phosphobutanoate | cytosol | 1.1.1.290 | WP_039722282.1 | -
Glutathione oxidoreductase | Oxidized glutathione + H+ + NADPH ⇌ 2 Reduced glutathione + NADP+ | cytosol | 1.8.1.7 | - | -
GTP cyclohydrolase I | GTP + H2O → 2-Amino-4-hydroxy-6-(erythro-1,2,3-trihydroxypropyl)dihydropteridine triphosphate + Formate + H+ | cytosol | 3.5.4.16 | WP_039721549.1 | -
GTP cyclohydrolase II (25drapp) | GTP + 3 H2O → 2,5-Diamino-6-(ribosylamino)-4-(3H)-pyrimidinone 5'-phosphate + Formate + 2 H+ + Diphosphate | cytosol | 3.5.4.25 | WP_039721482.1 | -
Diaminohydroxyphosphoribosylaminopryrimidine deaminase (25drapp) | 2,5-Diamino-6-(ribosylamino)-4-(3H)-pyrimidinone 5'-phosphate + H+ + H2O → 5-Amino-6-(5'-phosphoribosylamino)uracil + Ammonium | cytosol | 3.5.4.26 | WP_052250449.1 | -
5-amino-6-(5-phosphoribosylamino)uracil reductase | 5-Amino-6-(5'-phosphoribosylamino)uracil + H+ + NADPH → 5-Amino-6-(5'-phosphoribitylamino)uracil + NADP+ | cytosol | 1.1.1.193 | WP_052250449.1 | -
Pyrimidine phosphatase | 5-Amino-6-(5'-phosphoribitylamino)uracil + H2O → 4-(1-D-Ribitylamino)-5-aminouracil + Phosphate | cytosol | 3.1.3.- | - | -
GTP diphosphokinase | ATP + GTP → AMP + Guanosine 3'-diphosphate 5'-triphosphate + H+ | cytosol | 2.7.6.5 | - | -
Guanosine 3'-diphosphate 5'-triphosphate 3'-diphosphatase | Guanosine 3'-diphosphate 5'-triphosphate + H2O → GTP + Diphosphate | cytosol | 3.1.7.2 | WP_039720520.1 | -
Guanosine-5'-triphosphate,3'-diphosphate diphosphatase | Guanosine 3'-diphosphate 5'-triphosphate + H2O → H+ + Phosphate + Guanosine 3',5'-bis(diphosphate) | cytosol | 3.6.1.40 | WP_039720917.1 | -
Guanosine-3',5'-bis(diphosphate) 3'-diphosphatase | H2O + Guanosine 3',5'-bis(diphosphate) → GDP + Diphosphate | cytosol | 3.1.7.2 | WP_039720520.1 | -
Hydroxymethylpyrimidine kinase (ATP) | 4-Amino-5-hydroxymethyl-2-methylpyrimidine + ATP → 4-Amino-2-methyl-5-phosphomethylpyrimidine + ADP + H+ | cytosol | 2.7.1.49 | WP_039720504.1 | -
1-hydroxy-2-methyl-2-(E)-butenyl 4-diphosphate reductase (ipdp) | H+ + 1-hydroxy-2-methyl-2-(E)-butenyl 4-diphosphate + NADH → H2O + Isopentenyl diphosphate + NAD+ | cytosol | 1.17.1.2 | WP_039721633.1 | -
Lipoyl(octanoyl) transferase | H+ + Octanoyl-ACP (n-C8:0ACP) → Acyl carrier protein + Octanoate (protein bound) | cytosol | - | - | -
3-methyl-2-oxobutanoate hydroxymethyltransferase | 3-Methyl-2-oxobutanoate + H2O + 5,10-Methylenetetrahydrofolate → 2-Dehydropantoate + 5,6,7,8-Tetrahydrofolate | cytosol | 2.1.2.11 | - | -
2-dehydropantoate 2-reductase | 2-Dehydropantoate + H+ + NADPH → NADP+ + (R)-Pantoate | cytosol | 1.1.1.169 | WP_039720996.1 or WP_052250416.1 | -
Pantothenate synthase | Beta-Alanine + ATP + (R)-Pantoate → AMP + H+ + (R)-Pantothenate + Diphosphate | cytosol | 6.3.2.1 | WP_039722225.1 | -
Pantothenate kinase | ATP + (R)-Pantothenate → D-4'-Phosphopantothenate + ADP + H+ | cytosol | 2.7.1.33 | WP_039721019.1 | -
Phosphopantothenate-cysteine ligase | D-4'-Phosphopantothenate + CTP + L-Cysteine → N-((R)-4-Phosphopantothenoyl)-L-cysteine + CMP + H+ + Diphosphate | cytosol | 6.3.2.5 | WP_039720535.1 | -
Phosphopantothenoylcysteine decarboxylase | N-((R)-4-Phosphopantothenoyl)-L-cysteine + H+ → CO2 + Pantetheine 4'-phosphate | cytosol | 4.1.1.36 | WP_039720535.1 or WP_039721973.1 | -
Pantetheine-phosphate adenylyltransferase | ATP + H+ + Pantetheine 4'-phosphate → Dephospho-CoA + Diphosphate | cytosol | 2.7.7.3 | WP_039721223.1 | -
Dephospho-CoA kinase | ATP + Dephospho-CoA → ADP + CoA + H+ | cytosol | 2.7.1.24 | WP_039721212.1 | -
NAD diphosphatase | H2O + NAD+ → AMP + 2 H+ + NMN | cytosol | 3.6.1.9 | WP_052250445.1 | -
Nicotinamide-nucleotide adenylyltransferase | ATP + H+ + NMN → NAD+ + Diphosphate | cytosol | 2.7.7.18 | WP_039720674.1 | -
NAD kinase | ATP + NAD+ → ADP + H+ + NADP+ | cytosol | 2.7.1.23 | WP_039721983.1 | -
NAD nucleosidase | H2O + NAD+ → ADPribose + H+ + Nicotinamide | cytosol | 3.5.1.- | - | -
Nicotinamidase | H2O + Nicotinamide → Nicotinate + Ammonium | cytosol | 3.5.1.19 | WP_039720624.1 | -
Nmn hydrolysis | H2O + NMN → Phosphate + N Ribosylnicotinamide C11H15N2O5 | extracellular space | 3.1.3.5 | WP_039720744.1 | -
Tyrosine lyase | S-Adenosyl-L-methionine + NADPH + L-Tyrosine → P-Cresol + 5'-Deoxyadenosine + Dehydroglycine + H+ + L-Methionine + NADP+ | cytosol | 4.1.99.19 | WP_039721463.1 | -

Subsystem: Cofactor and Prosthetic Group Biosynthesis